A KEGG organism pathway
Organism: Scomber japonicus (chub mackerel) (Eukaryotes > Animals > Fishes > other Teleostei)
Projected from a reference pathway through KEGG orthologs, so not all of it need apply to this organism.

Reactions
  Sulfate <=> Adenylyl sulfate. ATP + Sulfate <=> Diphosphate + Adenylyl sulfate (R00529, EC 2.7.7.4). Catalysed by 3'-phosphoadenosine 5'-phosphosulfate synthase: 128372860, papss1 (128374175).
  Adenylyl sulfate => 3'-Phosphoadenylyl sulfate. ATP + Adenylyl sulfate <=> ADP + 3'-Phosphoadenylyl sulfate (R00509, EC 2.7.1.25). Catalysed by 3'-phosphoadenosine 5'-phosphosulfate synthase: 128372860, papss1.
  3'-Phosphoadenylyl sulfate => Adenylyl sulfate. 3'-Phosphoadenylyl sulfate + H2O <=> Adenylyl sulfate + Orthophosphate (R00508, EC 3.1.3.7). Catalysed by 3'(2'), 5'-bisphosphate nucleotidase: bpnt1 (128377085); Golgi-resident PAP phosphatase: bpnt2 (128369141).
  Sulfite => Sulfate. Sulfite + Oxygen + H2O <=> Sulfate + Hydrogen peroxide (R00533, EC 1.8.3.1). Catalysed by sulfite oxidase: suox (128356146).
  Hydrogen sulfide => S-Sulfanylglutathione. Hydrogen sulfide + Glutathione + Quinone <=> S-Sulfanylglutathione + Hydroquinone (R11929, EC 1.8.5.8). Catalysed by eukaryotic sulfide quinone oxidoreductase: sqor (128359325), 128359326.
  S-Sulfanylglutathione => Sulfite. S-Sulfanylglutathione + Oxygen + H2O <=> Glutathione + Sulfite (R08678, EC 1.13.11.18). Catalysed by sulfur dioxygenase: ethe1 (128366054).
  Thiosulfate => Sulfite. Thiosulfate + Cyanide ion <=> Sulfite + Thiocyanate (R01931, EC 2.8.1.1). Catalysed by thiosulfate/3-mercaptopyruvate sulfurtransferase: 128375151, 128379027, 128379032.

The pathway described above: Sulfur metabolism - Scomber japonicus (chub mackerel)
KEGG pathway sjo00920
Class: Metabolism > Energy metabolism
